Efferocytosis - Xanthomonas hydrangeae
KEGG pathway xhd04148
Organism: Xanthomonas hydrangeae (Prokaryotes > Bacteria > other Gammaproteobacteria > Xanthomonas)
The steps and any description are KEGG's general ones. This genome's genes are matched to them by orthology.
Class: Cellular Processes > Transport and catabolism

## Genes
  LMG31886_10940: hypothetical protein [K01476; EC 3.5.3.1]
  rocF (LMG31886_41150): Arginase [K01476; EC 3.5.3.1]
  petA (LMG31886_18400): Ubiquinol-cytochrome c reductase iron-sulfur subunit [K00411; EC 7.1.1.8]
